Urea degradation in Coprinellus micaceus

Class: Nitrogen metabolism. Proteins placed by automatic annotation (unreviewed entries).

Other members. Genes: FA13DRAFT_1744947 (A0A4Y7SBH3), FA13DRAFT_1736927 (A0A4Y7SZP7)
